Ubiquinone biosynthesis in Neptunomonas concharum

Class: Cofactor biosynthesis. Proteins placed by automatic annotation (unreviewed entries).

Member: chorismate lyase (EC 4.1.3.40). Genes: ubiC (F0U83_16635, A0A5P1RHL7)
  chorismate = 4-hydroxybenzoate + pyruvate [RHEA:16505]
Member: 4-hydroxybenzoate polyprenyltransferase (EC 2.5.1.39). Genes: ubiA (F0U83_16640, A0A5P1RF21)
  all-trans-octaprenyl diphosphate + 4-hydroxybenzoate = 4-hydroxy-3-(all-trans-octaprenyl)benzoate + diphosphate [RHEA:27782]
Member: 2-methoxy-6-polyprenyl-1,4-benzoquinol methylase (EC 2.1.1.201); demethylmenaquinone methyltransferase (EC 2.1.1.163). Genes: ubiE (F0U83_01685, A0A5P1R7D7)
  a 2-methoxy-6-(all-trans-polyprenyl)benzene-1,4-diol + S-adenosyl-L-methionine = a 5-methoxy-2-methyl-3-(all-trans-polyprenyl)benzene-1,4-diol + S-adenosyl-L-homocysteine + H(+) [RHEA:28286]
  a 2-demethylmenaquinol + S-adenosyl-L-methionine = a menaquinol + S-adenosyl-L-homocysteine + H(+) [RHEA:42640]
Member: 4-hydroxy-3-polyprenylbenzoate decarboxylase (EC 4.1.1.98). Genes: ubiD (F0U83_16075, A0A5P1RFV9)
  a 4-hydroxy-3-(all-trans-polyprenyl)benzoate + H(+) = a 2-(all-trans-polyprenyl)phenol + CO2 [RHEA:41680]
Member: 3-demethylubiquinol 3-O-methyltransferase (EC 2.1.1.64); 2-polyprenyl-6-hydroxyphenol methylase (EC 2.1.1.222). Genes: ubiG (F0U83_04160, A0A5P1R8Q1)
  a 3-demethylubiquinol + S-adenosyl-L-methionine = a ubiquinol + S-adenosyl-L-homocysteine + H(+) [RHEA:44380]
  a 3-(all-trans-polyprenyl)benzene-1,2-diol + S-adenosyl-L-methionine = a 2-methoxy-6-(all-trans-polyprenyl)phenol + S-adenosyl-L-homocysteine + H(+) [RHEA:31411]
Other members. Genes: ubiJ (F0U83_01680, A0A5P1R7E1), ubiK (F0U83_01160, A0A5P1R7W6), ubiM (F0U83_01220, A0A5P1R7X5), F0U83_08530 (A0A5P1RAX4), F0U83_15985 (A0A5P1REM2), ubiB (F0U83_16535, A0A5P1RF04), ubiH (F0U83_15990, A0A5P1RFX3)
